EMBL GEMs Plesiocystis pacifica SIR 1: Glycolysis / Gluconeogenesis
Organism: Plesiocystis pacifica SIR 1
22 reactions and 28 genes.
The model file names no subsystems; reactions are grouped by the subsystem or pathway that their identifiers have in BiGG, VMH, KEGG or MetaCyc, so a group may be only a fragment of its pathway.

- Ethanol + Nicotinamide adenine dinucleotide phosphate <=> Acetaldehyde + H+ + Nicotinamide adenine dinucleotide phosphate - reduced in the cytosol. Alcohol dehydrogenase (ethanol, NADP) (EC 1.1.1.1, 1.1.1.184, 1.1.1.2), encoded by WP_006975403.1.
- D-Glycerate 2-phosphate <=> H2O + Phosphoenolpyruvate in the cytosol. Enolase (EC 4.2.1.11), encoded by WP_006969328.1.
- ADP + H+ + Phosphoenolpyruvate => ATP + Pyruvate in the cytosol. Pyruvate kinase (EC 2.7.1.40), encoded by WP_006973483.1 or WP_086000981.1.
- Coenzyme A + Nicotinamide adenine dinucleotide + Pyruvate => Acetyl-CoA + CO2 + Nicotinamide adenine dinucleotide - reduced in the cytosol. Pyruvate dehydrogenase (EC 2.3.1.12), encoded by WP_006975356.1 and WP_006975664.1 and WP_006975665.1 and WP_086001927.1.
- Coenzyme A + Pyruvate + 2 Oxidized ferredoxin => Acetyl-CoA + CO2 + H+ + 2 Reduced ferredoxin in the cytosol. Pyruvate-ferredoxin oxidoreductase (EC 1.2.7.1, 1.2.7.11), no gene assigned.
- ATP + H2O + Pyruvate => AMP + 2 H+ + Phosphoenolpyruvate + Phosphate in the cytosol. Phosphoenolpyruvate synthase (EC 2.7.9.2), encoded by WP_006969198.1.
- Beta D glucose 6 phosphate <=> D-Fructose 6-phosphate in the cytosol. Glucose 6 phosphate isomerase (EC 5.3.1.9), encoded by WP_006969056.1.
- ATP + D-Fructose 6-phosphate => ADP + D-Fructose 1,6-bisphosphate + H+ in the cytosol. Phosphofructokinase (EC 2.7.1.11), encoded by WP_006976263.1 or WP_086002036.1 or WP_086002037.1.
- D-Fructose 1,6-bisphosphate + H2O => D-Fructose 6-phosphate + Phosphate in the cytosol. Fructose-bisphosphatase (EC 3.1.3.11), encoded by WP_006969331.1 or WP_086001151.1.
- D-Glucose 6-phosphate <=> D-Fructose 6-phosphate in the cytosol. Glucose-6-phosphate isomerase (EC 5.3.1.9), encoded by WP_006969056.1.
- Nicotinamide adenine dinucleotide + Dihydrolipolprotein => H+ + Nicotinamide adenine dinucleotide - reduced + Lipoylprotein in the cytosol. Glycine-cleavage complex (EC 1.8.1.4), encoded by WP_006973951.1 or WP_006975356.1.
- ATP + D-Glucose => ADP + D-Glucose 6-phosphate + H+ in the cytosol. Hexokinase (D-glucose:ATP) (EC 2.7.1.2), encoded by WP_045117445.1.
- GTP + Oxaloacetate => CO2 + GDP + Phosphoenolpyruvate in the cytosol. PEPCK re (EC 4.1.1.32), encoded by WP_006975532.1.
- D-Glycerate 2-phosphate <=> 3-Phospho-D-glycerate in the cytosol. Phosphoglycerate mutase (EC 5.4.2.12), encoded by WP_006969925.1 or WP_006973139.1 or WP_086001353.1.
- 3-Phospho-D-glycerate + ATP <=> 3-Phospho-D-glyceroyl phosphate + ADP in the cytosol. Phosphoglycerate kinase (EC 2.7.2.3), encoded by WP_006970527.1.
- Glyceraldehyde 3-phosphate + Nicotinamide adenine dinucleotide + Phosphate <=> 3-Phospho-D-glyceroyl phosphate + H+ + Nicotinamide adenine dinucleotide - reduced in the cytosol. Glyceraldehyde-3-phosphate dehydrogenase (EC 1.2.1.59), encoded by WP_006974958.1 or WP_006976253.1.
- 3-Phospho-D-glyceroyl phosphate + H+ + Nicotinamide adenine dinucleotide phosphate - reduced => Glyceraldehyde 3-phosphate + Nicotinamide adenine dinucleotide phosphate + Phosphate in the cytosol. Glyceraldehyde-3-phosphate dehydrogenase (NAD(P)+) (phosphorylating) (EC 1.2.1.59), encoded by WP_006976253.1.
- Dihydroxyacetone phosphate <=> Glyceraldehyde 3-phosphate in the cytosol. Triose-phosphate isomerase (EC 5.3.1.1), encoded by WP_006970527.1 or WP_006970528.1.
- Glycogen => Branching glycogen in the cytosol. 1,4-alpha-glucan branching enzyme (glycogen -> bglycogen) (EC 2.4.1.18), encoded by WP_006976218.1.
- Branching glycogen + Phosphate => D-Glucose 1-phosphate in the cytosol. Glycogen phosphorylase (EC 2.4.1.1), encoded by WP_006976219.1.
- Branching glycogen => Glycogen in the cytosol. Glycogen debranching enzyme (bglycogen -> glycogen) (EC 2.4.1.18), encoded by WP_006976217.1.
- Glycogen + Phosphate => D-Glucose 1-phosphate in the cytosol. Glycogen phosphorylase, encoded by WP_006976219.1.